Organism: Homo sapiens
Evidence: text mining, prediction, high-throughput screens or automatic expansion of pathway diagrams; not curated as such by hand

Text-mined or predicted regulation:
Transcription factors without a cited paper, each regulates transcription of [this gene product]: CTCF, EGR1, ESR1, ETS1, FOXA1, RUNX1, STAT1, TAL1, TFAP2C [PAZAR, DoRothEA confidence D]; EP300 [ENCODE-distal]

Target: STYXL2
Identifier: Q5VZP5
Protein name: Serine/threonine/tyrosine-interacting-like protein 2